NAC13 targets
Arabidopsis thaliana, PlantRegMap

Transcription factor gene: AT1G32870
Family: NAC
Product: NAC domain protein 13
Method: promoter motif matches that lie in conserved elements or pass the FunTFBS conservation filter

Targets with a functional binding site (FunTFBS) (153):
AT3G53040 AT3G18180 AT1G29580 bZIP43 UGT74E2 PBD1 SRO3 AT5G48060 AT5G37140 AT4G04404 AT2G21640 ZCF37 AT2G23400 AT3G03700 AT1G49405 AT4G20006 AT4G00234 AT5G22870 AT5G13140 ROPGEF8 AT1G69630 RRP41 AT3G04440 HT1 AT1G58120
HDG7 AT2G18193 AT1G58122 NAT7 AT1G13310 AT1G10220 CYP86C3 NAP7 AT1G05370 AT1G30475 AT2G04920 SRF4 SYP112 BIN4 HCC2 AT3G07910 DRT112 AT5G48690 GSTF4 AT2G35470 CPK34 PFK3 AT5G26114 PTAC16 PHOT1
HAC2 AT5G38250 AT5G17830 AT2G29040 SRO2 AT3G25960 PAE1 AT1G09170 YUC8 AOX1B NAC044 AT3G60328 RHL41 AT5G41780 PERK11 AT4G14260 AT1G50930 AT3G43170 AT5G57670 AT4G38710 ATL1F AT1G68850 AT3G10680 LOG5 RCD1
AT3G55650 ABCB11 AT1G05060 AT5G52940 EYE CLE9 AT3G15860 AT1G08790 DREB19 AT5G60750 ABCA11 AT5G24640 AT3G47660 AT2G41730 ABCB4 MO1 AT4G33170 AT4G12590 AT5G37760 AT3G58820 AT3G45730 ABCA3 AT5G51440 ABCG26 AT5G57820
AT3G13900 AT1G65170 AT5G25340 XTH17 AT4G33970 AT2G05060 CYP96A8 AT1G18960 HSP23.6-MITO MGP4 PAF1 AT5G51360 AT5G54450 PTAC9 ABCC3 AT4G33070 AT2G38790 MAP65-9 AT3G43930 MYB119 CYP96A2 AT1G33925 AT5G54550 AT1G09880 HSP60-2
AT3G60410 AT3G04660 TIM17-1 AT3G46080 AT2G31862 AT2G35480 AT5G11830 RIC5 AT2G33220 AT5G55270 AT5G54560 XIE AT3G03060 DRT111 AT3G58150 CYP96A5 ABCG28 CPK25 AT1G24095 LETM1 AT3G53980 CRF5 AT5G39000 AT5G49350 PAE2
GDU1 AT5G50290 AT2G47890

Targets with a motif in a conserved element (320):
ABCA8 ACS11 AFP2 AOX1A APX3 AQI AT1G02650 AT1G03440 AT1G04555 AT1G04810 AT1G06030 AT1G06330 AT1G07120 AT1G07460 AT1G10800 AT1G10810 AT1G12460 AT1G13670 AT1G14970 AT1G15230 AT1G15240 AT1G16770 AT1G19690 AT1G20180 AT1G21340
AT1G21780 AT1G23240 AT1G23450 AT1G23520 AT1G23710 AT1G26680 AT1G27660 AT1G29020 AT1G30680 AT1G30757 AT1G36922 AT1G43600 AT1G49110 AT1G49390 AT1G50680 AT1G51930 AT1G53887 AT1G60240 AT1G61610 AT1G62950 AT1G63550 AT1G64625 AT1G65130 AT1G65140 AT1G69480
AT1G71980 AT1G73340 AT1G74870 AT1G77150 AT1G77730 AT1G78010 AT1G78265 AT1G79910 AT2G01554 AT2G03565 AT2G05360 AT2G07749 AT2G07776 AT2G19630 AT2G20970 AT2G21380 AT2G21760 AT2G21980 AT2G26780 AT2G32730 AT2G33920 AT2G34450 AT2G34460 AT2G37310 AT2G37320
AT2G38823 AT2G39630 AT2G39650 AT2G42930 AT2G46190 AT3G01085 AT3G01190 AT3G02100 AT3G03320 AT3G03870 AT3G05170 AT3G05193 AT3G05741 AT3G10113 AT3G10320 AT3G12540 AT3G16710 AT3G18670 AT3G18700 AT3G18940 AT3G20220 AT3G22850 AT3G24710 AT3G26990 AT3G27150
AT3G27865 AT3G27880 AT3G46600 AT3G46890 AT3G49400 AT3G49970 AT3G50690 AT3G50800 AT3G54520 AT3G55190 AT3G55550 AT3G56180 AT3G56230 AT3G57900 AT3G57910 AT3G57960 AT3G61300 AT3G62630 AT3G63380 AT4G00165 AT4G01023 AT4G02870 AT4G04980 AT4G05310 AT4G05494
AT4G07670 AT4G08555 AT4G08895 AT4G10680 AT4G13500 AT4G14225 AT4G15420 AT4G18920 AT4G19110 AT4G19112 AT4G19440 AT4G22592 AT4G22758 AT4G24170 AT4G24910 AT4G25090 AT4G25170 AT4G25800 AT4G28460 AT4G29710 AT4G32785 AT4G33490 AT4G33810 AT4G34380 AT4G36230
AT4G36660 AT5G01010 AT5G01070 AT5G02220 AT5G02385 AT5G05965 AT5G06043 AT5G07080 AT5G09280 AT5G09940 AT5G10660 AT5G14730 AT5G14980 AT5G15110 AT5G16330 AT5G16930 AT5G18130 AT5G23340 AT5G24070 AT5G24080 AT5G24190 AT5G24879 AT5G24880 AT5G24940 AT5G25320
AT5G25840 AT5G26100 AT5G28070 AT5G38610 AT5G39230 AT5G40040 AT5G40070 AT5G40405 AT5G40690 AT5G42092 AT5G46013 AT5G46090 AT5G47190 AT5G49138 AT5G51590 AT5G52880 AT5G54375 AT5G55980 AT5G56890 AT5G58000 AT5G58160 AT5G62065 AT5G62970 AT5G64950 ATL4H
ATL6 ATLIG4 ATMG00516 ATMG00570 ATMG01130 ATMG01410 AtRZ-1c BAG2 BOR5 CAM3 CAX6 CAX7 ChiC COBL11 COL3 CPK17 CRF3 CRF6 CRK36 CRK5 CYP718 CYP86A8 DAZ2 DYT1 EC1.3
EDA5 eIF6A EMB2820 EMB3135 ERF71 ERL2 EXPA12 EXPB2 FBH3 FCLY GAPC1 GC4 GEX1 GRF8 GSTU23 HAI2 HAI3 hemf2 HYH IDD12 INP1 IRX1 IWS2 KNAT5 LBD31
LCAT3 MC6 MEF18 MIF3 MIR156h MLO14 MSS1 mtHsc70-1 MTM1 MYB121 MYB45 NAC010 NAC071 NAC102 NAC103 NAC13 ndhD NTL OFP3 ORA47 ORP2A OWL1 PAC PAD1 PBA1
PBD2 pBRP2 PDE247 PFS2 PMT2 PTAC3 RAB1A RLP55 RR17 RTM2 SEF SK6 SKIP5 sks13 sks15 SNF7.1 SOT12 SPP2 SPS3F SRF5 SRO5 SSL1 SUS1 SVL5 SWI1
SYP131 TCP8 TFIIB TH1 TMAC2 TOC33 TPI TPPG TPR13 TRFL8 TRM14 TRM25 TTL TTL4 TUA5 UBP11 UBQ1 UMAMIT20 WRKY33 WRKY51
